Pyridoxal 5'-phosphate salvage in Pseudomassariella vexata

Class: Cofactor metabolism. Proteins placed by automatic annotation (unreviewed entries).

Other members. Genes: BCR38DRAFT_457543 (A0A1Y2E3C0)
